Purine nucleoside salvage in Nitrosomonas marina

Class: Purine metabolism. Proteins placed by automatic annotation (unreviewed entries).

Member: purine-nucleoside phosphorylase (EC 2.4.2.1). Genes: SAMN05216326_1218 (A0A1I0DLU3)
  a purine D-ribonucleoside + phosphate = a purine nucleobase + alpha-D-ribose 1-phosphate [RHEA:19805]
